Organism: Paeniglutamicibacter gangotriensis Lz1y. Proteins placed by automatic annotation (unreviewed entries).

Sub-pathway: (S)-allantoin from urate
Step 1 of 3: factor independent urate hydroxylase (EC 1.7.3.3). Genes: ADIAG_00194 (M7MYS2)
  urate + O2 + H2O = 5-hydroxyisourate + H2O2 [RHEA:21368]

Pathway: urate degradation (purine metabolism) in Paeniglutamicibacter gangotriensis Lz1y.
